MapMan bin: Protein biosynthesis > ribosome biogenesis > rRNA biosynthesis
Species: Amborella trichopoda
Database: MapMan bin assignment (PLAZA 5.0)
Identifier: 17.1.1
Parent bin: Protein biosynthesis > ribosome biogenesis
Child terms with annotated genes: Protein biosynthesis > ribosome biogenesis > rRNA biosynthesis > rRNA transcription (4); Protein biosynthesis > ribosome biogenesis > rRNA biosynthesis > post-transcriptional rRNA modification (16); Protein biosynthesis > ribosome biogenesis > rRNA biosynthesis > rRNA processing factor (APUM23) (1); Protein biosynthesis > ribosome biogenesis > rRNA biosynthesis > rRNA processing factor (IRP1) (3); Protein biosynthesis > ribosome biogenesis > rRNA biosynthesis > rRNA processing factor (RRP1) (1); Protein biosynthesis > ribosome biogenesis > rRNA biosynthesis > RNA helicase (ROK1) (1); Protein biosynthesis > ribosome biogenesis > rRNA biosynthesis > RNA endonuclease (FCF1) (2); Protein biosynthesis > ribosome biogenesis > rRNA biosynthesis > ITS1 rRNA removal (4); Protein biosynthesis > ribosome biogenesis > rRNA biosynthesis > ITS2 rRNA removal (3)

Protein biosynthesis > ribosome biogenesis > rRNA biosynthesis > rRNA transcription (4):
ATR0332G007, ATR0626G151, ATR0824G270, ATR1098G121

Protein biosynthesis > ribosome biogenesis > rRNA biosynthesis > post-transcriptional rRNA modification (16):
- ATR0048G023
- ATR0068G071
- ATR0219G015
- ATR0561G198
- ATR0582G074
- ATR0618G264
- ATR0618G381
- ATR0665G185
- ATR0665G227
- ATR0680G265
- ATR0686G022
- ATR0693G407
- ATR0697G007
- ATR0757G055
- ATR0804G019
- ATR1089G045

Protein biosynthesis > ribosome biogenesis > rRNA biosynthesis > rRNA processing factor (APUM23) (1):
- ATR0099G013

Protein biosynthesis > ribosome biogenesis > rRNA biosynthesis > rRNA processing factor (IRP1) (3):
ATR0609G102, ATR1101G092, ATR1125G067

Protein biosynthesis > ribosome biogenesis > rRNA biosynthesis > rRNA processing factor (RRP1) (1):
- ATR0580G047

Protein biosynthesis > ribosome biogenesis > rRNA biosynthesis > RNA helicase (ROK1) (1):
- ATR0626G018

Protein biosynthesis > ribosome biogenesis > rRNA biosynthesis > RNA endonuclease (FCF1) (2):
ATR0585G106, ATR0580G146

Protein biosynthesis > ribosome biogenesis > rRNA biosynthesis > ITS1 rRNA removal (4):
ATR0827G109, ATR0691G195, ATR0605G144, ATR0064G111

Protein biosynthesis > ribosome biogenesis > rRNA biosynthesis > ITS2 rRNA removal (3):
ATR0051G026, ATR0693G185, ATR1096G100
